L-leucine biosynthesis in Coprinopsis marcescibilis

Class: Amino-acid biosynthesis. Proteins placed by automatic annotation (unreviewed entries).

Sub-pathway: L-leucine from 3-methyl-2-oxobutanoate
Step 2 of 4: 3-isopropylmalate dehydratase (EC 4.2.1.33). Genes: FA15DRAFT_664246 (A0A5C3L9Y0)
  (2R,3S)-3-isopropylmalate = (2S)-2-isopropylmalate [RHEA:32287]
Step 3 of 4: 3-isopropylmalate dehydrogenase (EC 1.1.1.85). Genes: FA15DRAFT_671616 (A0A5C3KPS0)
  (2R,3S)-3-isopropylmalate + NAD(+) = 4-methyl-2-oxopentanoate + CO2 + NADH [RHEA:32271]
